Clusters of the STRING functional association network
Organism: Bradyrhizobium yuanmingense
Each line gives the genes, then the name.

SCB14845.1, SCB14865.1, sucA, SCB35686.1, SCB35699.1, pdhA -> e3 binding domain, and Dehydrogenase, E1 component
SCB09537.1, SCB11361.1, acsA, SCB17817.1, prpE, SCB22113.1, SCB28515.1, SCB29523.1, SCB29550.1, SCB31781.1, SCB33865.1, ackA, SCB33857.1, SCB38849.1, SCB41075.1, ackA-2, SCB43976.1, SCB48175.1 -> acetyl-CoA biosynthetic process, and Aldehyde dehydrogenase, cysteine active site
SCB09537.1, SCB11361.1, acsA, prpE, SCB22113.1, SCB28515.1, SCB29523.1, SCB29550.1, SCB31781.1, SCB38849.1, SCB41075.1, SCB48175.1 -> acetyl-CoA biosynthetic process from acetate, and Aldehyde dehydrogenase, cysteine active site
SCB09537.1, prpE, SCB29523.1, SCB29550.1, SCB38849.1 -> AMP binding, and Aldehyde dehydrogenase, cysteine active site
SCB33865.1, ackA, SCB33857.1, ackA-2, SCB43976.1 -> Acetokinase family, and Phosphate acetyl/butaryl transferase
SCB07438.1, SCB08546.1, SCB08896.1, SCB09468.1, SCB09809.1, SCB12890.1, leuD, leuB, leuC, SCB26416.1, SCB26472.1, SCB22134.1, SCB28766.1, SCB29338.1, SCB29885.1, SCB34434.1, ilvD, SCB39342.1, SCB41607.1, SCB41923.1, lldD, SCB44118.1, SCB44174.1, SCB44365.1, ilvN, ilvC, leuA, SCB47345.1, ilvD-2, SCB52608.1 -> Branched-chain amino acid biosynthetic process, and Acetolactate synthase activity
SCB08546.1, SCB08896.1, SCB09468.1, SCB09809.1, SCB12890.1, leuD, leuB, leuC, SCB28766.1, SCB29338.1, SCB29885.1, ilvD, SCB39342.1, SCB41607.1, SCB41923.1, SCB44118.1, SCB44365.1, ilvN, ilvC, leuA, ilvD-2, SCB52608.1 -> Branched-chain amino acid biosynthetic process
SCB09468.1, SCB09809.1, leuD, leuB, leuC, SCB28766.1, SCB29338.1, ilvD, SCB39342.1, SCB41607.1, SCB41923.1, SCB44365.1, ilvN, ilvC, leuA, ilvD-2, SCB52608.1 -> Branched-chain amino acid biosynthetic process
SCB09809.1, leuD, leuB, leuC, SCB44365.1, ilvN, ilvC, SCB52608.1 -> Leucine biosynthetic process, and Acetolactate synthase/Transcription factor NikR, C-terminal
SCB09468.1, SCB28766.1, SCB39342.1, SCB41607.1, leuA, ilvD-2 -> Valine biosynthetic process, and LeuA allosteric (dimerisation) domain
SCB18430.1, SCB21755.1, SCB33850.1, SCB43618.1, SCB48073.1 -> Ligase-CoA domain, and Helix_turn_helix, Deoxyribose operon repressor
SCB07899.1, SCB08655.1, SCB08671.1, SCB09340.1, SCB10809.1, SCB12747.1, SCB17216.1, SCB17401.1, SCB17852.1, SCB18690.1, SCB18907.1, SCB18912.1, SCB19817.1, SCB20436.1, SCB21527.1, SCB22673.1, SCB22756.1, SCB22886.1, SCB23740.1, SCB26018.1, SCB21930.1, SCB26374.1, SCB26381.1, SCB30073.1, SCB27806.1, SCB34284.1, SCB44103.1, SCB42459.1, SCB42465.1, SCB46688.1, SCB46691.1, SCB46694.1, SCB46707.1, SCB46709.1, SCB46711.1, SCB46713.1, SCB46715.1, SCB50913.1, SCB51560.1, SCB52015.1, SCB52018.1, SCB52020.1, SCB52159.1, SCB52983.1, SCB52985.1 -> Mixed, incl. AMP-binding enzyme C-terminal domain, and Cytochrome P450
SCB07899.1, SCB08671.1, SCB09340.1, SCB12747.1, SCB17401.1, SCB17852.1, SCB22756.1, SCB26374.1, SCB26381.1, SCB44103.1, SCB42459.1, SCB42465.1, SCB46688.1, SCB46691.1, SCB46694.1, SCB46707.1, SCB46709.1, SCB46711.1, SCB46713.1, SCB46715.1, SCB50913.1, SCB51560.1, SCB52015.1, SCB52018.1, SCB52020.1, SCB52159.1, SCB52983.1, SCB52985.1 -> Mixed, incl. Biosynthesis of siderophore group nonribosomal peptides, and Cytochrome P450
SCB42459.1, SCB42465.1, SCB46688.1, SCB46691.1, SCB46694.1, SCB46707.1, SCB46709.1, SCB46711.1, SCB46713.1, SCB46715.1, SCB51560.1, SCB52015.1, SCB52018.1, SCB52020.1, SCB52159.1, SCB52983.1, SCB52985.1 -> Mixed, incl. Biosynthesis of siderophore group nonribosomal peptides, and 4-phosphopantetheinyl transferase superfamily
SCB42465.1, SCB46707.1, SCB46709.1, SCB46713.1, SCB46715.1, SCB52015.1, SCB52018.1, SCB52020.1, SCB52159.1, SCB52983.1, SCB52985.1 -> Mixed, incl. Biosynthesis of siderophore group nonribosomal peptides, and Phosphopantetheine attachment site
SCB42465.1, SCB46707.1, SCB46709.1, SCB52015.1, SCB52159.1 -> Condensation domain, and Thioesterase domain
SCB08671.1, SCB17401.1, SCB17852.1, SCB26374.1, SCB26381.1 -> Cytochrome P450, conserved site, and AMP-binding enzyme, C-terminal domain
SCB08655.1, SCB10809.1, SCB18690.1, SCB18907.1, SCB18912.1, SCB19817.1, SCB20436.1, SCB21527.1, SCB22673.1, SCB22886.1, SCB23740.1, SCB26018.1, SCB21930.1, SCB30073.1, SCB27806.1, SCB34284.1 -> AMP-binding, conserved site, and Acyl-CoA dehydrogenase N terminal
SCB08655.1, SCB18690.1, SCB20436.1, SCB21527.1, SCB22673.1, SCB22886.1, SCB23740.1, SCB26018.1, SCB30073.1, SCB27806.1 -> AMP-binding, conserved site
SCB08655.1, SCB18690.1, SCB21527.1, SCB22673.1, SCB23740.1 -> AMP-binding enzyme, C-terminal domain
SCB09144.1, SCB10585.1, SCB10588.1, SCB25715.1, SCB26304.1, SCB21963.1, SCB28999.1, SCB31141.1, SCB43447.1, SCB44263.1, SCB47122.1, SCB51257.1 -> Mixed, incl. Cytochrome P450, conserved site, and Reductase C-terminal
SCB09144.1, SCB26304.1, SCB43447.1, SCB44263.1, SCB47122.1 -> Oxidoreductase FAD/NAD(P)-binding, and Fumarate reductase/succinate dehydrogenase, transmembrane subunit
SCB14629.1, SCB17379.1, SCB20273.1, SCB33894.1, SCB33910.1, SCB34359.1, SCB36451.1, SCB40069.1, SCB45860.1, SCB48134.1, SCB48138.1, SCB48142.1, SCB48146.1 -> Epoxide hydrolase-like, and Alpha/beta hydrolase fold
SCB17379.1, SCB20273.1, SCB33894.1, SCB33910.1, SCB36451.1, SCB45860.1 -> Mixed, incl. Epoxide hydrolase-like, and Serine aminopeptidase, S33
SCB18270.1, SCB18278.1, SCB18286.1, SCB22812.1, SCB22992.1, SCB23007.1, SCB23014.1, SCB23026.1 -> Mixed, incl. seryl-tRNA aminoacylation, and (S)-ureidoglycine aminohydrolase, cupin domain
SCB13589.1, SCB08079.1, SCB08662.1, SCB08667.1, SCB08717.1, SCB08907.1, SCB10121.1, SCB10331.1, SCB10744.1, SCB11940.1, SCB12868.1, SCB15361.1, SCB15370.1, fabA, accD, SCB16878.1, SCB17029.1, SCB17136.1, SCB17847.1, SCB19377.1, SCB19384.1, SCB23760.1, SCB24147.1, SCB24154.1, SCB24596.1, SCB24738.1, SCB21835.1, SCB21844.1, SCB22104.1, SCB28839.1, SCB28844.1, SCB28849.1, SCB28854.1, SCB30109.1, SCB30464.1, SCB30471.1, acpP, SCB30486.1, SCB31019.1, SCB31025.1, SCB31348.1, SCB31701.1, SCB31711.1, SCB31980.1, SCB33879.1, SCB36444.1, SCB37127.1, fabH, SCB39802.1, SCB41249.1, accA, SCB39114.1, SCB44017.1, SCB45433.1, SCB45439.1, SCB46051.1, SCB47118.1, SCB46928.1, SCB48029.1, SCB50911.1 -> Short-chain dehydrogenase/reductase SDR, and Fatty acid biosynthesis
SCB13589.1, SCB08079.1, SCB08662.1, SCB08667.1, SCB08717.1, SCB08907.1, SCB10744.1, SCB11940.1, SCB12868.1, SCB15361.1, SCB15370.1, fabA, accD, SCB16878.1, SCB17029.1, SCB17136.1, SCB17847.1, SCB19377.1, SCB19384.1, SCB23760.1, SCB24147.1, SCB24154.1, SCB24596.1, SCB24738.1, SCB21835.1, SCB21844.1, SCB22104.1, SCB28839.1, SCB28844.1, SCB28849.1, SCB28854.1, SCB30464.1, SCB30471.1, acpP, SCB30486.1, SCB31019.1, SCB31348.1, SCB31701.1, SCB31711.1, SCB31980.1, SCB33879.1, SCB36444.1, SCB37127.1, fabH, SCB39802.1, SCB41249.1, accA, SCB44017.1, SCB45433.1, SCB45439.1, SCB47118.1, SCB46928.1, SCB48029.1, SCB50911.1 -> Short-chain dehydrogenase/reductase SDR, and Fatty acid biosynthesis
SCB08662.1, SCB08667.1, SCB10744.1, SCB11940.1, SCB15361.1, SCB15370.1, fabA, accD, SCB24147.1, SCB24154.1, SCB21835.1, SCB21844.1, SCB28839.1, SCB28844.1, SCB28849.1, SCB28854.1, SCB30464.1, SCB30471.1, acpP, SCB30486.1, SCB31701.1, SCB31711.1, SCB33879.1, fabH, SCB41249.1, accA, SCB44017.1, SCB45433.1, SCB45439.1 -> Fatty acid biosynthesis, and Biotin metabolism
SCB10744.1, SCB11940.1, SCB15361.1, SCB15370.1, fabA, accD, SCB24147.1, SCB24154.1, SCB21835.1, SCB28839.1, SCB28844.1, SCB28849.1, SCB28854.1, SCB30464.1, SCB30471.1, acpP, SCB30486.1, SCB31701.1, SCB31711.1, SCB33879.1, fabH, accA, SCB44017.1 -> Fatty acid biosynthesis, and Beta-ketoacyl synthase
SCB10744.1, SCB15361.1, SCB15370.1, fabA, accD, SCB28839.1, SCB28844.1, SCB28849.1, SCB28854.1, SCB30464.1, acpP, SCB30486.1, SCB31701.1, SCB31711.1, SCB33879.1, fabH, accA, SCB44017.1 -> Fatty acid biosynthesis, and Beta-ketoacyl synthase
SCB10744.1, SCB15361.1, SCB15370.1, fabA, SCB28839.1, SCB28844.1, SCB28849.1, SCB28854.1, SCB30464.1, acpP, SCB33879.1, SCB44017.1 -> Fatty acid synthase activity, and Phosphopantetheine attachment site
SCB10744.1, SCB15361.1, SCB15370.1, fabA, SCB30464.1, acpP, SCB44017.1 -> Fatty acid synthase activity
accD, SCB30486.1, SCB31701.1, SCB31711.1, fabH, accA -> acetyl-CoA carboxylase activity, and 3-oxoacyl-[acyl-carrier-protein] synthase activity
SCB13589.1, SCB08717.1, SCB08907.1, SCB12868.1, SCB16878.1, SCB17029.1, SCB17136.1, SCB19377.1, SCB19384.1, SCB23760.1, SCB24596.1, SCB31019.1, SCB31348.1, SCB31980.1, SCB36444.1, SCB37127.1, SCB39802.1, SCB46928.1, SCB48029.1 -> Short-chain dehydrogenase/reductase SDR
SCB13589.1, SCB08907.1, SCB16878.1, SCB17029.1, SCB17136.1, SCB19377.1, SCB23760.1, SCB31019.1, SCB31348.1, SCB36444.1, SCB37127.1, SCB39802.1, SCB48029.1 -> Short-chain dehydrogenase/reductase SDR
SCB13589.1, SCB08907.1, SCB17029.1, SCB19377.1, SCB23760.1, SCB31019.1, SCB37127.1, SCB48029.1 -> KR domain
SCB08717.1, SCB12868.1, SCB19384.1, SCB24596.1, SCB31980.1, SCB46928.1 -> Mixed, incl. Short chain dehydrogenase, and Senescence marker protein-30 (SMP-30)
SCB10121.1, SCB10331.1, SCB30109.1, SCB31025.1, SCB39114.1, SCB46051.1 -> Mixed, incl. Sulfate permease family, and Protein-tyrosine phosphatase-like
SCB21818.1, SCB29328.1, SCB29333.1, SCB47403.1, SCB47407.1 -> NADPH binding, and Fructose and mannose metabolism
SCB12233.1, SCB12241.1, SCB12247.1, SCB12252.1, SCB12258.1, SCB35040.1, SCB41068.1, SCB41373.1, SCB46721.1, SCB46722.1, SCB46723.1, SCB46724.1, SCB46725.1, SCB46727.1, SCB46728.1, SCB46730.1, SCB46732.1, SCB46796.1, SCB46800.1, SCB46805.1, SCB46810.1, SCB46814.1, SCB46819.1, SCB46824.1, SCB46828.1, SCB46833.1, SCB48102.1, SCB48106.1, SCB48110.1, SCB48114.1, SCB48118.1, SCB48126.1, SCB48130.1, SCB50300.1 -> Mostly uncharacterized, incl. Transcriptional regulator MarR-type, conserved site, and YjgF/YER057c/UK114 family
